Purine nucleoside salvage in Parambassis ranga

Class: Purine metabolism. Proteins placed by automatic annotation (unreviewed entries).

Member: purine-nucleoside phosphorylase (EC 2.4.2.1). Genes: pnp5a (A0A6P7KA05)
  guanosine + phosphate = alpha-D-ribose 1-phosphate + guanine [RHEA:13233]
  inosine + phosphate = alpha-D-ribose 1-phosphate + hypoxanthine [RHEA:27646]
  2'-deoxyguanosine + phosphate = 2-deoxy-alpha-D-ribose 1-phosphate + guanine [RHEA:27738]
  2'-deoxyinosine + phosphate = 2-deoxy-alpha-D-ribose 1-phosphate + hypoxanthine [RHEA:27750]
Member: purine-nucleoside phosphorylase (EC 2.4.2.1). Genes: pnp5b (A0A6P7K4G7)
  guanosine + phosphate = alpha-D-ribose 1-phosphate + guanine [RHEA:13233]
  inosine + phosphate = alpha-D-ribose 1-phosphate + hypoxanthine [RHEA:27646]
  2'-deoxyinosine + phosphate = 2-deoxy-alpha-D-ribose 1-phosphate + hypoxanthine [RHEA:27750]
  2'-deoxyguanosine + phosphate = 2-deoxy-alpha-D-ribose 1-phosphate + guanine [RHEA:27738]
Member: purine-nucleoside phosphorylase (EC 2.4.2.1). Genes: pnp4a (A0A6P7IH02), pnp4b (A0A6P7JZL9)
  inosine + phosphate = alpha-D-ribose 1-phosphate + hypoxanthine [RHEA:27646]
  guanosine + phosphate = alpha-D-ribose 1-phosphate + guanine [RHEA:13233]
  2'-deoxyguanosine + phosphate = 2-deoxy-alpha-D-ribose 1-phosphate + guanine [RHEA:27738]
  2'-deoxyinosine + phosphate = 2-deoxy-alpha-D-ribose 1-phosphate + hypoxanthine [RHEA:27750]
Member: purine-nucleoside phosphorylase (EC 2.4.2.1). Genes: pnp6 (A0A6P7IGM5)
  inosine + phosphate = alpha-D-ribose 1-phosphate + hypoxanthine [RHEA:27646]
  guanosine + phosphate = alpha-D-ribose 1-phosphate + guanine [RHEA:13233]
  2'-deoxyinosine + phosphate = 2-deoxy-alpha-D-ribose 1-phosphate + hypoxanthine [RHEA:27750]
  2'-deoxyguanosine + phosphate = 2-deoxy-alpha-D-ribose 1-phosphate + guanine [RHEA:27738]
